Hippo signaling pathway - fly - Halichoeres trimaculatus (threespot wrasse)
KEGG pathway htc04391
Organism: Halichoeres trimaculatus (threespot wrasse) (Eukaryotes > Animals > Fishes > other Teleostei)
Genes are placed on KEGG's reference pathway by orthology. The organism may not use every step.
Only part of this genome's gene assignments is listed here.
Class: Environmental Information Processing > Signal transduction

Interactions and regulation (reference wiring, genes placed by orthology):
fjx1 inhibits dchs2/dchs1b/141797963 [DCHS1_2].
dchs2/dchs1b/141797963 [DCHS1_2] binds fat4/141798368 [FAT4].
lix1l activates fat4/141798368 [FAT4].
llgl2/llgl1 inhibits prkci.
prkci indirectly activates rassf2b/rassf4a.
actb1/actb2/141790945 [ACTB_G1] indirectly inhibits lats1/lats2.
lats1/lats2 inhibits yap1/141791970 [YAP1] by phosphorylation.
rereb/rerea binds fat4/141798368 [FAT4].
fjx1 activates fat4/141798368 [FAT4].
mapk8b group (mapk8b, mapk9, mapk8a, mapk10) indirectly inhibits lats1/lats2.
nf2a/nf2b binds wwc1.
nf2a/nf2b activates sav1.
wwc1 activates sav1.
The complex of yap1/141791970 [YAP1] + tead1b group (tead1b, tead1a, tead3b, tead4, tead3a) induces expression of ccne1/ccne2/141802925 [CCNE], myca/141804393 [MYC], wwc1, fjx1 and wnt1.
wtip/limd1a/ajuba inhibits sav1 and lats1/lats2.
llgl2/llgl1 indirectly inhibits yap1/141791970 [YAP1].
The complex of tshz3b group (tshz3b, tshz3a, tshz2, tshz1, 141800318 [TSHZ]) + yap1/141791970 [YAP1] induces expression of myca/141804393 [MYC].

Genes:
wnt1 (141799842): wingless-type MMTV integration site family, member 1 [K03209]
ppp2r1bb (141797937): serine/threonine-protein phosphatase 2A regulatory subunit A [K03456]
141807267: partitioning defective 3 homolog isoform X1 [K04237]
ppp2r2aa (141790523): serine/threonine-protein phosphatase 2A regulatory subunit B [K04354]
141793218: serine/threonine-protein phosphatase 2A regulatory subunit B [K04354]
ppp2r2ba (141793438): serine/threonine-protein phosphatase 2A regulatory subunit B [K04354]
141794932: serine/threonine-protein phosphatase 2A regulatory subunit B [K04354]
ppp2r2ab (141805544): serine/threonine-protein phosphatase 2A regulatory subunit B [K04354]
ppp2r2ca (141809115): serine/threonine-protein phosphatase 2A regulatory subunit B [K04354]
141804393: Myc proto-oncogene protein [K04377]
myca (141807867): Myc proto-oncogene protein [K04377]
mapk8b (141784769): mitogen-activated protein kinase 8/9/10 (c-Jun N-terminal kinase) [K04440; EC 2.7.11.24]
mapk9 (141793069): mitogen-activated protein kinase 8/9/10 (c-Jun N-terminal kinase) [K04440; EC 2.7.11.24]
mapk8a (141794719): mitogen-activated protein kinase 8/9/10 (c-Jun N-terminal kinase) [K04440; EC 2.7.11.24]
mapk10 (141805197): mitogen-activated protein kinase 8/9/10 (c-Jun N-terminal kinase) [K04440; EC 2.7.11.24]
smad1 (141786366): mothers against decapentaplegic homolog 1 [K04676]
rereb (141793771): arginine-glutamic acid dipeptide repeats protein [K05628]
rerea (141798901): arginine-glutamic acid dipeptide repeats protein [K05628]
141790945: actin beta/gamma 1 [K05692]
actb1 (141803016): actin beta/gamma 1 [K05692]
actb2 (141809723): actin beta/gamma 1 [K05692]
prkci (141804188): atypical protein kinase C iota type [K06069; EC 2.7.11.13]
pals1b (141802378): MAGUK p55 subfamily member 5 [K06091]
pals1a (141806822): MAGUK p55 subfamily member 5 [K06091]
pard6a (141796886): partitioning defective protein 6 [K06093]
pard6b (141799655): partitioning defective protein 6 [K06093]
pard6gb (141802521): partitioning defective protein 6 [K06093]
llgl2 (141784670): lethal(2) giant larvae protein [K06094]
llgl1 (141809123): lethal(2) giant larvae protein [K06094]
141803374: multiple PDZ domain protein [K06095]
mpdz (141811061): multiple PDZ domain protein [K06095]
ccne1 (141788368): G1/S-specific cyclin-E1 [K06626]
ccne2 (141800758): G1/S-specific cyclin-E1 [K06626]
141802925: G1/S-specific cyclin-E1 [K06626]
141791491: 14-3-3 protein epsilon [K06630]
ywhae1 (141797631): 14-3-3 protein epsilon [K06630]
mob1a (141790996): MOB kinase activator 1 [K06685]
mob1bb (141805405): MOB kinase activator 1 [K06685]
lats1 (141802254): serine/threonine-protein kinase LATS1/2 [K08791; EC 2.7.11.1]
lats2 (141808774): serine/threonine-protein kinase LATS1/2 [K08791; EC 2.7.11.1]
tshz3b (141787732): teashirt [K09236]
tshz3a (141796711): teashirt [K09236]
tshz2 (141799720): teashirt [K09236]
141800318: teashirt [K09236]
tshz1 (141803176): teashirt [K09236]
tead1b (141787584): transcriptional enhancer factor [K09448]
tead1a (141796132): transcriptional enhancer factor [K09448]
tead3b (141796983): transcriptional enhancer factor [K09448]
tead4 (141797110): transcriptional enhancer factor [K09448]
tead3a (141798808): transcriptional enhancer factor [K09448]
rassf2b (141790994): Ras association domain-containing protein 2/4 [K09851]
rassf4a (141795654): Ras association domain-containing protein 2/4 [K09851]
tp63 (141788858): tumor protein p63 [K10149]
141789549: disks large protein 1 [K12076]
dlg1b (141803952): disks large protein 1 [K12076]
scrib (141807735): protein scribble [K16175]
dchs2 (141786174): protocadherin-16/23 [K16507]
dchs1b (141791280): protocadherin-16/23 [K16507]
141797963: protocadherin-16/23 [K16507]
fat4 (141793246): protocadherin Fat 4 [K16669]
141798368: protocadherin Fat 4 [K16669]
lix1l (141803217): LIX1-like protein [K16673]
fjx1 (141796665): four-jointed box protein 1 [K16674]
zdhhc18a (141801202): palmitoyltransferase ZDHHC14/18 [K16675; EC 2.3.1.225]
zdhhc14 (141802216): palmitoyltransferase ZDHHC14/18 [K16675; EC 2.3.1.225]
141806660: palmitoyltransferase ZDHHC14/18 [K16675; EC 2.3.1.225]
lpp (141789109): lipoma-prefererred partner [K16676]
limd1b (141803532): lipoma-prefererred partner [K16676]
wtip (141787907): LIM domain-containing protein [K16682]
limd1a (141800250): LIM domain-containing protein [K16682]
ajuba (141811186): LIM domain-containing protein [K16682]
nf2a (141790263): merlin [K16684]
nf2b (141791464): merlin [K16684]
wwc1 (141791299): protein KIBRA [K16685]
sav1 (141806047): scaffold protein salvador [K16686]
141791970: transcriptional coactivator YAP1 [K16687]
yap1 (141798367): transcriptional coactivator YAP1 [K16687]
141785227: discs large protein 5 [K24050]
dlg5a (141794866): discs large protein 5 [K24050]
